Clusters of the STRING functional association network
Organism: Klebsiella aerogenes

Mixed, incl. Ubiquinone metabolic process, and TAT protein transport complex: pad1_2, ubiG, nudL, yoaH, AML35248.1, AML35249.1, grxD, AML36037.1, ubiF_2, tatE, AML36668.1, bolA, ubiA, ubiC, ubiD, tatD, tatC, tatB, tatA, ubiB, AML37723.1, ubiE, rmuC, AML37727.1, clcD_2, yhcM_1, zapA, AML38640.1, pepP_2, ubiH_2, ubiF_1, AML38666.1, AML38667.1, AML38668.1, pad1_1, bsdC, bsdD
Mixed, incl. Ubiquinone metabolic process, and TAT protein transport complex: pad1_2, ubiG, grxD, ubiF_2, tatE, AML36668.1, bolA, ubiA, ubiC, ubiD, tatD, tatC, tatB, tatA, ubiB, AML37723.1, ubiE, rmuC, AML37727.1, clcD_2, zapA, AML38640.1, pepP_2, ubiH_2, ubiF_1, AML38666.1, AML38667.1, AML38668.1, pad1_1, bsdC, bsdD
Ubiquinone metabolic process, and Aminobenzoate degradation: pad1_2, ubiG, grxD, ubiF_2, AML36668.1, bolA, ubiA, ubiC, ubiD, ubiE, zapA, AML38640.1, pepP_2, ubiH_2, ubiF_1, AML38666.1, AML38667.1, AML38668.1, pad1_1, bsdC, bsdD
Aminobenzoate degradation, and Ubiquinone biosynthesis: pad1_2, AML36668.1, ubiA, ubiC, ubiD, AML38666.1, AML38667.1, AML38668.1, pad1_1, bsdC, bsdD
Flavin prenyltransferase activity, and UbiD decarboxylyase family: pad1_2, ubiD, AML38667.1, pad1_1, bsdC, bsdD
Mixed, incl. Ubiquinone biosynthesis complex, and YgfB-like: ubiG, grxD, ubiF_2, bolA, ubiE, zapA, AML38640.1, pepP_2, ubiH_2, ubiF_1
Ubiquinone biosynthesis hydroxylase UbiH/COQ6, and Quinone cofactor methyltransferase activity: ubiG, ubiF_2, ubiE, ubiH_2, ubiF_1
Mixed, incl. TAT protein transport complex, and SCP2 sterol-binding domain: tatE, tatD, tatC, tatB, tatA, ubiB, AML37723.1, rmuC, AML37727.1, clcD_2
TAT protein transport complex: tatE, tatD, tatC, tatB, tatA
Mixed, incl. AFG1-like ATPase, and BetI-type transcriptional repressor, C-terminal: nudL, yoaH, AML35248.1, AML35249.1, AML36037.1, yhcM_1
Mixed, incl. Iron-sulfur cluster assembly, and Sulfur relay system: ttcA, AML35559.1, yedE, yedF, ynhG_2, sufE, sufS_2, sufD_2, sufC_2, sufB_1, sufA, AML35736.1, ychN, mnmA, tusE, thiI, tilS_2, AML36888.1, erpA, clcA_2, AML36921.1, djlA, cyaY, AML38013.1, tusA, nfuA, AML38232.1, AML38233.1, tusC, tusB, ygdK, csdA, trmJ-2, iscR, iscS, nifU, iscA, hscB, hscA, fdx, iscX
Iron-sulfur cluster assembly, and RNA methyltransferase TrmJ/LasT: ynhG_2, sufE, sufS_2, sufD_2, sufC_2, sufB_1, sufA, AML35736.1, djlA, cyaY, nfuA, ygdK, csdA, trmJ-2, iscR, iscS, nifU, iscA, hscB, hscA, fdx, iscX
Iron-sulfur cluster assembly: djlA, cyaY, nfuA, iscS, nifU, iscA, hscB, hscA, fdx, iscX
Iron-sulfur cluster assembly: iscA, hscB, hscA, fdx, iscX
Iron-sulfur cluster assembly, and Cysteine desulfurase activity: ynhG_2, sufE, sufS_2, sufD_2, sufC_2, sufB_1, sufA, AML35736.1, ygdK, csdA
Iron-sulfur cluster assembly complex, and Fe-S metabolism associated domain: sufE, sufS_2, sufD_2, sufC_2, sufB_1
Mixed, incl. L28p-like, and Zinc-binding ribosomal protein: AML37073.1, AML37837.1, rpmB, rpmG, rpsU
Mixed, incl. Sulfur relay system, and PP-loop family: ttcA, AML35559.1, yedE, yedF, ychN, mnmA, tusE, thiI, tilS_2, AML36888.1, AML38013.1, tusA, AML38232.1, AML38233.1, tusC, tusB
Mixed, incl. tRNA thio-modification, and DsrE/DsrF-like family: ttcA, mnmA, tusE, thiI, tilS_2, AML36888.1, tusA, AML38232.1, AML38233.1, tusC, tusB
tRNA thio-modification, and Asparagine synthase: ttcA, mnmA, tusE, thiI, tusA
Mixed, incl. TusA-like domain, and Sulphur relay, DsrE/F-like: AML35559.1, yedE, yedF, ychN, AML38013.1
Mixed, incl. RNA capping, and Sugar/inositol transporter: yqgF, yqgE, rsmE, endA, sprT, galP
Mixed, incl. Peptidyl-prolyl cis-trans isomerase, FKBP-type, N-terminal, and N-methyltransferase activity: degP_3, dgt_1, yadS, AML36948.1, AML36949.1, AML36950.1, cycA_2, fklB, AML37392.1, yhiR_1, prlC_2, yhiQ, fkpA_2
Mixed, incl. Domain amino terminal to FKBP-type peptidyl-prolyl isomerase, and Glycine transporter: degP_3, dgt_1, yadS, AML36948.1, AML36949.1, AML36950.1, fkpA_2
Mixed, incl. Peptidase M3A/M3B, and Opacity-associated protein A, N-terminal: cycA_2, fklB, AML37392.1, yhiR_1, prlC_2, yhiQ
Mixed, incl. RNA pseudouridylate synthase, and JmjC domain: AML34006.1, AML34007.1, rsuA, bcr_2, AML34182.1, AML35866.1, rluE, nudJ, AML35875.1, yigZ, pepQ_2, thiF_1, yqcC, truC, mioC_1
Mixed, incl. JmjC domain, and MltA-interacting protein MipA: AML34006.1, AML34007.1, AML35866.1, rluE, nudJ, AML35875.1, yigZ, pepQ_2
Mixed, incl. RNA pseudouridylate synthase, and Flavodoxin-like: rsuA, bcr_2, AML34182.1, thiF_1, yqcC, truC, mioC_1
Mixed, incl. Nucleoside diphosphate pyrophosphatase, and NUDIX hydrolase, conserved site: AML33954.1, nudK_2, glcR_1, nudK_3, AML37114.1, nudF_1, nudE, AML38380.1, deaD, mtr, gsp_1, ygiB, nudF_2, AML38509.1, AML38511.1
Mixed, incl. NUDIX domain, and Uncharacterised protein family (UPF0227): AML33954.1, nudK_2, AML37114.1, nudF_1, nudE, gsp_1, ygiB, nudF_2, AML38509.1, AML38511.1
NUDIX hydrolase, conserved site, and Uncharacterised protein family (UPF0227): nudF_1, nudE, nudF_2, AML38509.1, AML38511.1
Mixed, incl. Cellular response to cold, and Tryptophan/tyrosine transporter: glcR_1, nudK_3, AML38380.1, deaD, mtr
Glutathione metabolism, and Arginine biosynthesis: yfcG_1, yfcF, gdhA_2, gdhA_1, glsA, gstA, AML35626.1, selO, spr_2, bsaA_1, AML35755.1, AML35828.1, pepN, gstB_3, nei, pcp, AML36412.1, AML36413.1, ybgL, AML36415.1, kipI, ybgI, ybdK_1, AML36589.1, selU, pepD, ramA_3, pepA_2, argI, yfcG_2, glnA, gstB_1, gor_3, ggt, gltD_1, yghU, AML38533.1, AML38534.1, gsp_2, lysN_1, gshB, AML38626.1, gshA, pepB
Glutathione metabolism, and Arginine biosynthesis: yfcG_1, yfcF, gdhA_2, gdhA_1, glsA, gstA, AML35626.1, bsaA_1, AML35828.1, pepN, gstB_3, nei, pcp, AML36412.1, AML36413.1, ybgL, AML36415.1, kipI, ybgI, ybdK_1, AML36589.1, pepD, ramA_3, pepA_2, argI, yfcG_2, glnA, gstB_1, gor_3, ggt, gltD_1, gsp_2, gshB, AML38626.1, gshA, pepB
Glutathione metabolism: yfcG_1, yfcF, gstA, bsaA_1, AML35828.1, pepN, gstB_3, ybdK_1, pepD, pepA_2, yfcG_2, gstB_1, gor_3, ggt, gsp_2, gshB, gshA, pepB
Glutathione metabolic process: yfcG_1, yfcF, gstA, bsaA_1, AML35828.1, gstB_3, yfcG_2, gstB_1, gor_3, gsp_2
Glutathione S-transferase, N-terminal: yfcF, gstA, gstB_3, yfcG_2, gstB_1
Glutathione biosynthesis, and Cytosol aminopeptidase family, catalytic domain: pepN, pepD, pepA_2, gshB, gshA, pepB
Mixed, incl. Arginine biosynthesis, and Cyclophilin-like domain superfamily: gdhA_2, gdhA_1, glsA, AML35626.1, nei, pcp, AML36412.1, AML36413.1, ybgL, AML36415.1, kipI, ybgI, AML36589.1, ramA_3, argI, glnA, gltD_1, AML38626.1
Carbamate kinase activity, and Acetylation: glsA, AML35626.1, AML36589.1, argI, glnA, AML38626.1
